One subsystem of EMBL GEMs Saccharibacillus sacchari DSM 19268, a genome-scale metabolic model of Saccharibacillus sacchari DSM 19268: 13 reactions and 8 genes.
The model file names no subsystems; reactions are grouped by the subsystem or pathway that their identifiers have in BiGG, VMH, KEGG or MetaCyc, so a group may be only a fragment of its pathway.

1. 3  nucleotidase  3  AMP, EC 3.1.3.6
   H2O + 3'-AMP → Adenosine + Phosphate  (cytosol)
   Genes: WP_084777888.1

2. 3  nucleotidase  3  UMP, EC 3.1.3.6
   H2O + 3'-UMP → Phosphate + Uridine  (cytosol)
   Genes: WP_084777888.1

3. 3  nucleotidase  3  cMP, EC 3.1.3.6
   H2O + 3'-cmp → Cytidine + Phosphate  (cytosol)
   Genes: WP_084777888.1

4. 3  nucleotidase  guanosine 3  phosphate, EC 3.1.3.6
   H2O + 3'-GMP → Guanosine + Phosphate  (cytosol)
   Genes: WP_084777888.1

5. Deoxycytidine kinase, EC 2.7.1.145, 2.7.1.213, 2.7.1.74
   ATP + Deoxycytidine → ADP + DCMP + H+  (cytosol)
   Genes: WP_037284255.1

6. Deoxyinosine kinase
   ATP + Deoxyinosine → ADP + DIMP  (cytosol)
   Genes: WP_037284258.1

7. NAD kinase  GTP, EC 2.7.1.23
   GTP + NAD+ → GDP + H+ + NADP+  (cytosol)
   Genes: WP_037291271.1

8. NAD kinase  dATP, EC 2.7.1.23
   DATP + NAD+ → DADP + H+ + NADP+  (cytosol)
   Genes: WP_037291271.1

9. NAD kinase  dGTP, EC 2.7.1.23
   DGTP + NAD+ → DGDP + H+ + NADP+  (cytosol)
   Genes: WP_037291271.1

10. NAD kinase  dCTP, EC 2.7.1.23
   DCTP + NAD+ → DCDP + H+ + NADP+  (cytosol)
   Genes: WP_037291271.1

11. NAD kinase  dTTP, EC 2.7.1.23
   DTTP + NAD+ → DTDP + H+ + NADP+  (cytosol)
   Genes: WP_037291271.1

12. Phosphoribosylformylglycinamidine synthase, EC 6.3.5.3
   ATP + N2-Formyl-N1-(5-phospho-D-ribosyl)glycinamide + L-Glutamine + H2O → ADP + 2-(Formamido)-N1-(5-phospho-D-ribosyl)acetamidine + L-Glutamate + 2 H+ + Phosphate  (cytosol)
   Genes: WP_037284814.1 and WP_037284816.1 and WP_037284817.1

13. Phosphoribosylaminoimidazole synthetase, EC 6.3.3.1
   ATP + 2-(Formamido)-N1-(5-phospho-D-ribosyl)acetamidine → ADP + 5-amino-1-(5-phospho-D-ribosyl)imidazole + H+ + Phosphate  (cytosol)
   Genes: WP_037284808.1

Genes: WP_084777888.1, WP_037284255.1, WP_037284258.1, WP_037291271.1, WP_037284808.1, WP_037284814.1, WP_037284816.1, WP_037284817.1

Subsystem: Nucleotides and nucleic acids